Pathway: Sulfur relay system - Tympanuchus pallidicinctus (lesser prairie-chicken)
KEGG pathway tpai04122
Organism: Tympanuchus pallidicinctus (lesser prairie-chicken) (Eukaryotes > Animals > Birds > Galliformes)
Derived from the reference map by orthology, which does not show that the pathway is active here.
Class: Genetic Information Processing > Folding, sorting and degradation

[Interactions and regulation (reference wiring, genes placed by orthology)]
NFS1 activates MPST/TST.
MPST/TST activates MOCS3.
NFS1 activates MOCS3.
URM1 activates MOCS3.
128074419 [MOCS2B] binds MOCS3 and 128074421 [MOCS2A].

[Genes]
NFS1 (128081121): cysteine desulfurase [K04487; EC 2.8.1.7]
MPST (128073648): 3-mercaptopyruvate sulfurtransferase isoform X1 [K01011; EC 2.8.1.1, 2.8.1.2]
TST (128073650): thiosulfate sulfurtransferase [K01011; EC 2.8.1.1, 2.8.1.2]
URM1 (128073558): ubiquitin-related modifier 1 [K12161]
MOCS3 (128080985): adenylyltransferase and sulfurtransferase MOCS3 [K11996; EC 2.7.7.80, 2.8.1.11]
CTU2 (128082267): cytoplasmic tRNA 2-thiolation protein 2 [K14169]
128074421: molybdopterin synthase sulfur carrier subunit-like [K21232]
128074419: molybdopterin synthase catalytic subunit [K03635; EC 2.8.1.12]
